guanosine nucleotides degradation II

Organism: Sphagnum fallax
Source: SfallaxCyc enzyme list, placed on PMN pathways by enzyme name (computationally predicted pathway/genome database)

Reactions in order:
1. GMP + H2O => guanosine + phosphate (EC 3.1.3.5; RXN-7609)
   no enzyme is linked to this step in the database
2. guanosine + H2O => D-ribofuranose + guanine (EC 3.2.2.1; RXN0-366)
   no enzyme is linked to this step in the database
3. H+ + H2O + guanine => xanthine + ammonium (EC 3.5.4.3; GUANINE-DEAMINASE-RXN)
   enzyme: guanine deaminase, encoded by Sphfalx06G127800, Sphfalx01G174300
4. xanthine + NAD+ + H2O <=> urate + NADH + H+ (EC 1.17.1.4; RXN0-901)
   enzyme: xanthine:NAD+ oxidoreductase, encoded by Sphfalx05G031900

Genes (3): Sphfalx06G127800, Sphfalx01G174300, Sphfalx05G031900

Identifier: PWY-6606
Pathway class: Guanosine Nucleotide Degradation
Part of: superpathway of guanosine nucleotides degradation (plants)
Evidence in the reference record: computational

Summary (from the reference record of this pathway):
General Background The distinction between nucleoside degradation and salvage is not always straight forward. A general rule is that degradation pathways start with the nucleotide forms and convert them to simpler forms, eventually leading to complete mineralization, while salvage pathways start with either the nucleoside or the free base form, and convert those to the nucleotide forms. Nucleotide recycling is achieved by a combination of both types - a nucleotide is partially degraded via a degradation pathway, but the products are shuttled into a salvage pathway rather then towrds complete mineralization. About This Pathway In most plants, purine nucleotides are completely degraded to CO2 and ammonia via the ureides S-allantoin and allantoate. This degradation proceeds via the intermediates xanthine and urate. The initial step of GMP degradation in this pathway is the conversion of GMP to guanosine, which can be degraded to xanthine via guanine. The enzyme that converts guanosine to guanine, guanosine deaminase, has been reported in fungi [PMID 7551735] and green plants. A different route from guanosine to xanthine is described in guanosine nucleotides degradation I. xanthine is converted to urate by xanthine dehydrogenase [PMID 14726515], and the latter is converted to S-allantoin as described in urate degradation to allantoin. This plant/fungal pathway is very similar to that found in mammals. However, mammals do not have the enzyme guanosine deaminase (EC 3.5.4.15) and instead use purine nucleoside phosphorylase (EC 2.4.2.1) [PMID 14725335] (see pathway guanosine nucleotides degradation III).
